Clusters of the STRING functional association network
Organism: Pseudomonas citronellolis

Long-chain fatty acyl-CoA binding, and Sugar transporter, conserved site: proP_1, proP_3, proP_2, proP_7, ANI18184.1
Pantothenate biosynthesis: panE_2, panB, panC, panD, panE_3
Penicillin and cephalosporin biosynthesis, and YtcJ like: nfdA_2, ANI15024.1, yhjE_2, blaP, quiP_2
Mixed, incl. NfeD-like, C-terminal domain, and Stomatin/HflK family: ANI12696.1, chaA, ybbJ, hflK_1, ANI12990.1, hflK_2, ANI12992.1, dcyD, ANI18382.1, cadA_1, ANI13871.1, ANI13872.1, csgA, ANI18232.1, ybbL, kgtP_2, ripA_3
Mixed, incl. NfeD-like, C-terminal domain, and Stomatin/HflK family: ANI12696.1, chaA, ybbJ, hflK_1, ANI12990.1, hflK_2, ANI12992.1, csgA, ANI18232.1, ybbL, kgtP_2, ripA_3
Mixed, incl. NfeD-like, C-terminal domain, and Stomatin/HflK family: ANI12696.1, chaA, ybbJ, hflK_1, ANI12990.1, hflK_2, ANI12992.1
Mixed, incl. MFS transporter, metabolite:H symporter, and Enoyl-(Acyl carrier protein) reductase: csgA, ANI18232.1, ybbL, kgtP_2, ripA_3
Mixed, incl. 1-aminocyclopropane-1-carboxylate metabolic process, and Cadmium ion transport: dcyD, ANI18382.1, cadA_1, ANI13871.1, ANI13872.1
Mostly uncharacterized, incl. rRNA processing, and NAD kinase: ANI12911.1, ANI13188.1, ANI13189.1, ANI13321.1, ANI13322.1, lysP, rsmC, rhtC_2, ANI13338.1, trmA, yicO_1, ndh, ANI13388.1, ANI13389.1, ANI13391.1, ANI13392.1, ANI13393.1, ANI13394.1, ANI14305.1, ANI14306.1, ANI14307.1, rlmM, ANI14984.1, nucM, ANI18454.1, ANI15553.1, ANI15554.1, ANI16106.1, rsuA, ANI16108.1, ANI16109.1, yhjX_2, hosA_2, ANI16925.1, rlmI_1, ANI17149.1, ANI18601.1, ANI17150.1, ANI17871.1
Mostly uncharacterized, incl. rRNA processing, and NAD kinase: ANI12911.1, ANI13188.1, ANI13189.1, ANI13321.1, ANI13322.1, lysP, rsmC, rhtC_2, ANI13338.1, trmA, yicO_1, rlmM, ANI15553.1, ANI15554.1, yhjX_2, hosA_2, ANI16925.1, rlmI_1, ANI17149.1, ANI18601.1, ANI17150.1
Mostly uncharacterized, incl. FtsJ-like methyltransferase, and Polyketide metabolic process: ANI12911.1, ANI13188.1, ANI13189.1, ANI13321.1, ANI13322.1, lysP, rsmC, rhtC_2, rlmM, yhjX_2, hosA_2, ANI17149.1, ANI18601.1, ANI17150.1
Mixed, incl. Protein serine/threonine kinase activity, and Transcription regulators MarR/SlyA-like: yhjX_2, hosA_2, ANI17149.1, ANI18601.1, ANI17150.1
Mixed, incl. Polyketide metabolic process, and rRNA (guanine-N(2)-)-methyltransferase RsmC/RlmG: ANI13321.1, ANI13322.1, lysP, rsmC, rhtC_2
Mixed, incl. NAD kinase, and Adenine transport: ANI13338.1, trmA, yicO_1, ANI15553.1, ANI15554.1, ANI16925.1, rlmI_1
Mostly uncharacterized, incl. Protein of unknown function DUF1993, and Peptidoglycan-protein cross-linking: ndh, ANI13388.1, ANI13389.1, ANI13391.1, ANI13392.1, ANI13393.1, ANI13394.1, ANI14305.1, ANI14306.1, ANI14307.1, ANI14984.1, nucM, ANI18454.1, ANI16106.1, rsuA, ANI16108.1, ANI16109.1, ANI17871.1
Mixed, incl. NADH oxidation, and Restriction endonuclease type II-like: ndh, ANI13388.1, ANI13389.1, ANI13391.1, ANI13392.1, ANI13393.1, ANI13394.1
Mixed, incl. Peptidoglycan-protein cross-linking, and Pseudouridine synthase, RsuA/RluB/E/F: ANI14305.1, ANI14306.1, ANI14307.1, ANI16106.1, rsuA, ANI16108.1, ANI16109.1
Mixed, incl. Transposase activity, and CoA-transferase family III: ANI12723.1, ANI12779.1, ANI18334.1, yihG_1, ANI13003.1, creB, creC, ANI13006.1, ANI13007.1, ANI13008.1, creD, ANI13010.1, ANI13637.1, ANI13638.1, ANI13639.1, A9C11_06420, ANI13718.1, ANI14219.1, ANI14986.1, ANI14987.1, frc_2, ANI15021.1, ANI15279.1, citE, frc_3, ANI15388.1, ANI15389.1, ANI15390.1, pilT_3, ppiC_1, ANI15851.1, ANI15852.1, ANI15854.1, ANI15866.1, ANI15986.1, ANI15987.1, ANI15988.1, ANI15989.1, ANI16165.1, A9C11_20615, ANI16304.1, ANI16305.1, ANI16306.1, ANI16307.1, ANI16592.1, yedQ_2, frc_4, ANI17085.1, ANI17804.1, bbsF_3, ANI18016.1, ANI18017.1
Mixed, incl. Transposase activity, and C5-Branched dibasic acid metabolism: ANI12779.1, ANI18334.1, yihG_1, ANI13003.1, creB, creC, ANI13006.1, ANI13007.1, ANI13008.1, creD, ANI13010.1, ANI13637.1, ANI13638.1, ANI13639.1, A9C11_06420, ANI13718.1, ANI14219.1, ANI15021.1, ANI15279.1, citE, frc_3, ANI15388.1, ANI15389.1, ANI15390.1, pilT_3, ppiC_1, ANI15851.1, ANI15852.1, ANI15854.1, ANI15866.1, ANI15986.1, ANI15987.1, ANI15988.1, ANI15989.1, ANI16165.1, A9C11_20615, ANI16304.1, ANI16305.1, ANI16306.1, ANI16307.1, ANI16592.1, ANI17085.1, ANI17804.1, ANI18016.1, ANI18017.1
Mixed, incl. Transposase activity, and C5-Branched dibasic acid metabolism: ANI12779.1, ANI18334.1, yihG_1, ANI13003.1, creB, creC, ANI13006.1, ANI13007.1, ANI13008.1, creD, ANI13010.1, ANI13637.1, ANI13638.1, ANI13639.1, A9C11_06420, ANI13718.1, ANI14219.1, ANI15021.1, ANI15279.1, citE, frc_3, ANI15388.1, ANI15389.1, ANI15390.1, ANI15866.1, ANI15986.1, ANI15987.1, ANI15988.1, ANI15989.1, ANI16165.1, A9C11_20615, ANI16592.1, ANI17085.1, ANI17804.1
Transposase activity, and Membrane: ANI12779.1, ANI18334.1, ANI13637.1, ANI13638.1, ANI13639.1, A9C11_06420, ANI13718.1, ANI14219.1, ANI15021.1, ANI15279.1, ANI15866.1, ANI15986.1, ANI16165.1, A9C11_20615, ANI16592.1, ANI17085.1, ANI17804.1
Transposase activity: ANI14219.1, ANI15021.1, ANI15279.1, ANI15866.1, ANI15986.1, ANI16165.1, A9C11_20615, ANI16592.1, ANI17085.1, ANI17804.1
Transposase activity: ANI15279.1, ANI15986.1, A9C11_20615, ANI16592.1, ANI17804.1
Mostly uncharacterized, incl. Transposase activity: ANI12779.1, ANI18334.1, ANI13637.1, ANI13638.1, ANI13639.1, A9C11_06420
Mixed, incl. C5-Branched dibasic acid metabolism, and MmgE/PrpD: yihG_1, ANI13003.1, creB, creC, ANI13006.1, ANI13007.1, ANI13008.1, creD, ANI13010.1, citE, frc_3, ANI15388.1, ANI15389.1, ANI15390.1
Mixed, incl. Transposase sub-family, and Putative ATP-dependant zinc protease: yihG_1, ANI13003.1, creB, creC, ANI13006.1, ANI13007.1, ANI13008.1
Mixed, incl. Isoprene biosynthesis, and Coenzyme A metabolic process: mutM, coaD, coaX, ispE, ispB, ispH, coaE, yceF, ispF, ispD, dxr, xseA, ispG, acpH, xseB, ispA, dxs, ANI18131.1, coaBC, dut, ybgC_2
C5-Branched dibasic acid metabolism, and MmgE/PrpD: citE, frc_3, ANI15388.1, ANI15389.1, ANI15390.1
Isoprene biosynthesis, and Polyprenyl synthetase: ispE, ispB, ispH, ispF, ispD, dxr, xseA, ispG, xseB, ispA, dxs
Mixed, incl. Predicted integral membrane protein (DUF2269), and Peptidyl-prolyl cis-trans isomerase, PpiC-type, conserved site: pilT_3, ppiC_1, ANI15851.1, ANI15852.1, ANI15854.1, ANI16304.1, ANI16305.1, ANI16306.1, ANI16307.1, ANI18016.1, ANI18017.1
Mixed, incl. Predicted integral membrane protein (DUF2269): ANI16304.1, ANI16305.1, ANI16306.1, ANI16307.1, ANI18016.1, ANI18017.1
Mixed, incl. Peptidyl-prolyl cis-trans isomerase, PpiC-type, conserved site, and Pilus retraction protein PilT/PilU: pilT_3, ppiC_1, ANI15851.1, ANI15852.1, ANI15854.1
glyceraldehyde-3-phosphate metabolic process: ispE, ispH, ispF, ispD, ispG
Mixed, incl. CoA-transferase family III, and Membrane transport protein: ANI12723.1, ANI14986.1, ANI14987.1, frc_2, yedQ_2, frc_4, bbsF_3
Mixed, incl. Nickel cation binding, and Branched-chain amino acid transport: livF_1, lptB_2, ANI13820.1, livH_1, braC_1, ANI14659.1, cydX, cydB_1, cydA_3, ANI14663.1, ANI14664.1, appB_2, cydA_2, cydA_1, appB_1, ANI16238.1, ANI16239.1, ANI16240.1, ANI16241.1, ANI16242.1, ANI16243.1, ANI18548.1, ANI16245.1, ANI16246.1, ANI16247.1, ANI16248.1, ANI16249.1, ANI16250.1, ANI16251.1, ANI16252.1, ANI16253.1, ANI16254.1, ANI16255.1, ANI16256.1, ANI16257.1, ANI16258.1, ANI16259.1, ANI17586.1, cydB_2, cydA_4, amiC_2, livH_2, ANI17681.1, cbiO, livF_2, ureD, ureA, yncA, ureB, ureC, braC_2, ureE, ureF, ureG, ANI17715.1, livF_3, lptB_3, ANI17730.1, livH_3, braC_3
Mixed, incl. Aerobic electron transport chain, and Nickel cation binding: ANI14659.1, cydX, cydB_1, cydA_3, ANI14663.1, ANI14664.1, appB_2, cydA_2, cydA_1, appB_1, ANI16238.1, ANI16239.1, ANI16240.1, ANI16241.1, ANI16242.1, ANI16243.1, ANI18548.1, ANI16245.1, ANI16246.1, ANI16247.1, ANI16248.1, ANI16249.1, ANI16250.1, ANI16251.1, ANI16252.1, ANI16253.1, ANI16254.1, ANI16255.1, ANI16256.1, ANI16257.1, ANI16258.1, ANI16259.1, ANI17586.1, cydB_2, cydA_4
Mixed, incl. Nickel cation binding, and Protein maturation: ANI16239.1, ANI16240.1, ANI16241.1, ANI16242.1, ANI16243.1, ANI18548.1, ANI16245.1, ANI16246.1, ANI16247.1, ANI16248.1, ANI16249.1, ANI16250.1, ANI16251.1, ANI16252.1, ANI16253.1, ANI16254.1, ANI16255.1, ANI16256.1, ANI16257.1, ANI16258.1, ANI16259.1
Mixed, incl. Protein maturation, and Ferredoxin hydrogenase activity: ANI18548.1, ANI16245.1, ANI16246.1, ANI16247.1, ANI16248.1, ANI16249.1, ANI16250.1, ANI16251.1, ANI16252.1, ANI16253.1, ANI16254.1, ANI16255.1, ANI16256.1, ANI16257.1, ANI16258.1, ANI16259.1
Mixed, incl. Ferredoxin hydrogenase activity, and HupF/HypC family: ANI18548.1, ANI16245.1, ANI16246.1, ANI16247.1, ANI16248.1, ANI16249.1, ANI16250.1, ANI16251.1, ANI16252.1, ANI16253.1
Mixed, incl. Enzyme activator activity, and Prokaryotic cytochrome b561: ANI16246.1, ANI16247.1, ANI16249.1, ANI16250.1, ANI16253.1
